# Butanoate metabolism - Blastomonas fulva
KEGG pathway bfw00650
Organism: Blastomonas fulva (Prokaryotes > Bacteria > Alphaproteobacteria > Blastomonas)
Genes are placed on KEGG's reference pathway by orthology. The organism may not use every step.
Class: Metabolism > Carbohydrate metabolism

[Ketone body biosynthesis, acetyl-CoA => acetoacetate/3-hydroxybutyrate/acetone (module M00088, partly present)]
Step 1: Acetyl-CoA <=> Acetoacetyl-CoA. 2 Acetyl-CoA <=> CoA + Acetoacetyl-CoA (R00238, EC 2.3.1.9). Catalysed by acetyl-CoA C-acetyltransferase: B5J99_03195, B5J99_13285, B5J99_14430, B5J99_15280, B5J99_17630.
Step 2: Acetoacetyl-CoA + Acetyl-CoA => (S)-3-Hydroxy-3-methylglutaryl-CoA. Reaction R01978. No gene is listed for this step.
Step 3: (S)-3-Hydroxy-3-methylglutaryl-CoA => Acetoacetate + Acetyl-CoA. (S)-3-Hydroxy-3-methylglutaryl-CoA <=> Acetyl-CoA + Acetoacetate (R01360, EC 4.1.3.4). Catalysed by hydroxymethylglutaryl-CoA lyase: B5J99_02805, B5J99_05520.
Step 4: Acetoacetate <=> (R)-3-Hydroxybutanoate. (R)-3-Hydroxybutanoate + NAD+ <=> Acetoacetate + NADH + H+ (R01361, EC 1.1.1.30). Catalysed by 3-hydroxybutyrate dehydrogenase: B5J99_07770.
Step 5: From the product of step 3: Acetoacetate => Acetone. Acetoacetate <=> Acetone + CO2 (R01366, EC 4.1.1.4). Catalysed by acetoacetate decarboxylase: B5J99_07755, B5J99_07760.

[Further reactions]
Succinate semialdehyde => Succinate. Succinate semialdehyde + NAD+ + H2O <=> Succinate + NADH + H+ (R00713, EC 1.2.1.16). Catalysed by succinate-semialdehyde dehydrogenase / glutarate-semialdehyde dehydrogenase: B5J99_08265, B5J99_09760.
Succinate semialdehyde => Succinate. Succinate semialdehyde + NADP+ + H2O <=> Succinate + NADPH + H+ (R00714, EC 1.2.1.16, 1.2.1.79). Catalysed by succinate-semialdehyde dehydrogenase / glutarate-semialdehyde dehydrogenase: B5J99_08265, B5J99_09760.
Acetoacetate <=> Acetoacetyl-CoA. Succinyl-CoA + Acetoacetate <=> Succinate + Acetoacetyl-CoA (R00410, EC 2.8.3.5). Catalysed by 3-oxoacid CoA-transferase subunit A: B5J99_00985, B5J99_09030; 3-oxoacid CoA-transferase subunit B: B5J99_00980, B5J99_09045.
Succinate <=> Fumarate. Quinone + Succinate <=> Hydroquinone + Fumarate (R02164, EC 1.3.5.1). Catalysed by succinate dehydrogenase flavoprotein subunit: B5J99_01790; succinate dehydrogenase iron-sulfur subunit: B5J99_09600; succinate dehydrogenase cytochrome b subunit: B5J99_01800; succinate dehydrogenase membrane anchor subunit: B5J99_01795.
Pyruvate => (S)-2-Acetolactate. (S)-2-Acetolactate + CO2 <=> 2 Pyruvate (R00226, EC 2.2.1.6). Catalysed by acetolactate synthase I/II/III large subunit: B5J99_09215, B5J99_11540, B5J99_13030, B5J99_16580; acetolactate synthase I/III small subunit: B5J99_09210.
(R)-Acetoin <=> (R,R)-Butane-2,3-diol. (R,R)-Butane-2,3-diol + NAD+ <=> (R)-Acetoin + NADH + H+ (R02946, EC 1.1.1.4). Catalysed by (R,R)-butanediol dehydrogenase / meso-butanediol dehydrogenase / diacetyl reductase: B5J99_13230, B5J99_13370.
Diacetyl => (R)-Acetoin. (R)-Acetoin + NAD+ <=> Diacetyl + NADH + H+ (R02855, EC 1.1.1.303). Catalysed by (R,R)-butanediol dehydrogenase / meso-butanediol dehydrogenase / diacetyl reductase: B5J99_13230, B5J99_13370.
Pyruvate => Acetyl-CoA. 2 Reduced ferredoxin + Acetyl-CoA + CO2 + 2 H+ <=> 2 Oxidized ferredoxin + Pyruvate + CoA (R01196, EC 1.2.7.11). Catalysed by 2-oxoglutarate/2-oxoacid ferredoxin oxidoreductase subunit alpha: B5J99_11565; 2-oxoglutarate/2-oxoacid ferredoxin oxidoreductase subunit beta: B5J99_11570.
Crotonoyl-CoA <=> (S)-3-Hydroxybutanoyl-CoA. (S)-3-Hydroxybutanoyl-CoA <=> Crotonoyl-CoA + H2O (R03026, EC 4.2.1.17). Catalysed by enoyl-CoA hydratase: B5J99_16795.
(S)-3-Hydroxybutanoyl-CoA <=> Acetoacetyl-CoA. (S)-3-Hydroxybutanoyl-CoA + NAD+ <=> Acetoacetyl-CoA + NADH + H+ (R01975, EC 1.1.1.35). Catalysed by 3-hydroxyacyl-CoA dehydrogenase: B5J99_14960.
(S)-3-Hydroxybutanoyl-CoA <=> Acetoacetyl-CoA. (S)-3-Hydroxybutanoyl-CoA + NADP+ <=> Acetoacetyl-CoA + NADPH + H+ (R01976, EC 1.1.1.157). Catalysed by 3-hydroxybutyryl-CoA dehydrogenase: B5J99_17255.
(R)-3-Hydroxybutanoyl-CoA <=> Acetoacetyl-CoA. (R)-3-Hydroxybutanoyl-CoA + NADP+ <=> Acetoacetyl-CoA + NADPH + H+ (R01977, EC 1.1.1.36). Catalysed by acetoacetyl-CoA reductase: B5J99_06015.
(R)-3-Hydroxybutanoyl-CoA <=> Poly-beta-hydroxybutyrate. n (R)-3-Hydroxybutanoyl-CoA <=> Poly-beta-hydroxybutyrate + n CoA (R04254, EC 2.3.1.304). Catalysed by poly[(R)-3-hydroxyalkanoate] polymerase subunit PhaC: B5J99_00110, B5J99_00255, B5J99_14435.
Poly-beta-hydroxybutyrate <=> (R)-3-((R)-3-Hydroxybutanoyloxy)butanoate. Poly-beta-hydroxybutyrate + H2O <=> Poly[(R)-3-hydroxybutanoate]x + (R)-3-((R)-3-Hydroxybutanoyloxy)butanoate (R05118, EC 3.1.1.75). Catalysed by poly(3-hydroxybutyrate) depolymerase: B5J99_13765.
Maleic acid <=> Fumarate (R01087, EC 5.2.1.1). Catalysed by maleate isomerase: B5J99_06515.
meso-2,3-Butanediol <=> (S)-Acetoin. meso-2,3-Butanediol + NAD+ <=> (S)-Acetoin + NADH + H+ (R10504, EC 1.1.1.-). Catalysed by (R,R)-butanediol dehydrogenase / meso-butanediol dehydrogenase / diacetyl reductase: B5J99_13230, B5J99_13370.
